Organism: Halorubrum trapanicum. Proteins placed by automatic annotation (unreviewed entries).

Member: pyruvate, water dikinase (EC 2.7.9.2). Genes: J2744_002543 (A0A8J7R8Z4), J2744_001746 (A0A8J7UQ37)
  pyruvate + ATP + H2O = phosphoenolpyruvate + AMP + phosphate + 2 H(+) [RHEA:11364]
Member: glucose-6-phosphate isomerase (EC 5.3.1.9). Genes: pgi (J2744_000817, A0A8J7ULL2)
  alpha-D-glucose 6-phosphate = beta-D-fructose 6-phosphate [RHEA:11816]
Member: triose-phosphate isomerase (EC 5.3.1.1). Genes: tpiA (J2744_002008, A0A8J7UQC2)
  D-glyceraldehyde 3-phosphate = dihydroxyacetone phosphate [RHEA:18585]

Pathway: gluconeogenesis (carbohydrate biosynthesis) in Halorubrum trapanicum.
